One subsystem of Gut microbiome atlas model msp_0761, a genome-scale metabolic model of unclassified Clostridiales 5 (metagenomic species pangenome msp_0761): 13 reactions.
The model file names no subsystems; reactions are grouped by the subsystem or pathway that their identifiers have in BiGG, VMH, KEGG or MetaCyc, so a group may be only a fragment of its pathway.

1. L-2-Aminoadipate:2-oxoglutarate aminotransferase, EC 2.6.1.39
   2-Oxoglutarate + L-2-Aminoadipate ⇌ L-Glutamate + 2-Oxoadipate  (cytosol)

2. Acetyl-L,L-diaminopimelate aminotransferase, EC 2.6.1.-
   2-Oxoglutarate + N-acetyl-LL-2,6-diaminopimelate ⇌ L-Glutamate + L-2-Acetamido-6-oxopimelate  (cytosol)

3. N-Succinyl-L-2,6-diaminoheptanedioate:2-ocoglytarate, EC 2.6.1.17
   2-Oxoglutarate + N-Succinyl-L-2,6-diaminopimelate ⇌ L-Glutamate + N-Succinyl-L-2-amino-6-oxopimelate  (cytosol)

4. Succinyl-CoA:2,3,4,5-tetrahydropyridine-2,6-dicarboxylate, EC 2.3.1.117
   CoA + N-Succinyl-L-2-amino-6-oxopimelate → H2O + Succinyl-CoA + tetrahydrodipicolinate  (cytosol)

5. 2,3,4,5-Tetrahydrodipicolinate:NAD+ oxidoreductase, EC 1.3.1.26
   NAD + tetrahydrodipicolinate ⇌ NADH + H+ + Dihydrodipicolinate  (cytosol)

6. 2,3,4,5-Tetrahydrodipicolinate:NADP+ oxidoreductase, EC 1.3.1.26
   NADP + tetrahydrodipicolinate ⇌ NADPH + H+ + Dihydrodipicolinate  (cytosol)

7. Acetyl-CoA:L-2,3,4,5-tetrahydrodipicolinate N2-acetyltransferase, EC 2.3.1.89
   H2O + Acetyl-CoA + tetrahydrodipicolinate ⇌ CoA + L-2-Acetamido-6-oxopimelate  (cytosol)

8. N6-Acetyl-LL-2,6-diaminoheptanedioate amidohydrolase, EC 3.5.1.47
   H2O + N-acetyl-LL-2,6-diaminopimelate → Acetate + LL-2,6-Diaminopimelate  (cytosol)

9. N-Succinyl-LL-2,6-diaminoheptanedioate amidohydrolase, EC 3.5.1.18
   H2O + N-Succinyl-L-2,6-diaminopimelate ⇌ Succinate + LL-2,6-Diaminopimelate  (cytosol)

10. LL-2,6-Diaminoheptanedioate 2-epimerase, EC 5.1.1.7
   LL-2,6-Diaminopimelate ⇌ meso-2,6-Diaminopimelate  (cytosol)

11. meso-2,6-diaminoheptanedioate:NADP+ oxidoreductase (deaminating), EC 1.4.1.16
   H2O + NADP + meso-2,6-Diaminopimelate ⇌ NADPH + NH3 + H+ + L-2-Amino-6-oxopimelate  (cytosol)

12. UDP-N-acetylmuramoyl-L-alanyl-D-glutamate:meso-2,6-, EC 6.3.2.13
   ATP + meso-2,6-Diaminopimelate + UDP-N-acetylmuramoyl-L-alanyl-D-glutamate → ADP + Phosphate + H+ + UDP-N-acetylmuramoyl-L-alanyl-D-gamma-glutamyl-meso-2-6-diaminopimelate  (cytosol)

13. UDP-N-acetylmuramoyl-L-alanyl-D-glutamyl-meso-2,6-, EC 6.3.2.10, 6.3.2.15
   ATP + Ala-Ala + UDP-N-acetylmuramoyl-L-alanyl-D-gamma-glutamyl-meso-2-6-diaminopimelate → ADP + Phosphate + H+ + UDP-N-acetylmuramoyl-L-alanyl-D-glutamyl-6-carboxy-L-lysyl-D-alanyl- D-alanine  (cytosol)

Subsystem: Lysine biosynthesis